Pathway: Galactose metabolism - Schlesneria sp. DSM 10557
KEGG pathway schl00052
Organism: Schlesneria sp. DSM 10557 (Prokaryotes > Bacteria > Planctomycetota > Schlesneria)
Projected from a reference pathway through KEGG orthologs, so not all of it need apply to this organism.
Only part of this genome's gene assignments is listed here.
Class: Metabolism > Carbohydrate metabolism

Reactions:
  D-Galactose <=> alpha-D-Galactose (R10619, EC 5.1.3.3). Catalysed by aldose 1-epimerase: QJS52_03100.
  D-Galactonate => 2-Dehydro-3-deoxy-D-galactonate. D-Galactonate <=> 2-Dehydro-3-deoxy-D-galactonate + H2O (R03033, EC 4.2.1.6). Catalysed by galactonate dehydratase: dgoD (QJS52_06685).
  D-Tagatose 6-phosphate <=> D-Tagatose 1,6-bisphosphate. D-Tagatose 6-phosphate + ATP <=> D-Tagatose 1,6-bisphosphate + ADP (R03236, EC 2.7.1.11). Catalysed by ATP-dependent phosphofructokinase / diphosphate-dependent phosphofructokinase: QJS52_16530.
  alpha-D-Glucose <=> alpha-D-Glucose 6-phosphate. ATP + alpha-D-Glucose <=> ADP + alpha-D-Glucose 6-phosphate (R01786, EC 2.7.1.2). Catalysed by glucokinase: QJS52_02825, QJS52_16920.
